Sulfur metabolism - Actinotignum timonense
KEGG pathway atim00920
Organism: Actinotignum timonense (Prokaryotes > Bacteria > Actinomycetota > Actinotignum)
Projected from a reference pathway through KEGG orthologs, so not all of it need apply to this organism.
Class: Metabolism > Energy metabolism

Cysteine biosynthesis, serine => cysteine (module M00021, complete in this genome)
1. L-Serine => O-Acetyl-L-serine. L-Serine + Acetyl-CoA <=> O-Acetyl-L-serine + CoA (R00586, EC 2.3.1.30). Catalysed by serine O-acetyltransferase: epsC (CYJ17_0005170).
2. O-Acetyl-L-serine + Hydrogen sulfide => L-Cysteine. O-Acetyl-L-serine + Hydrogen sulfide <=> L-Cysteine + Acetate (R00897, EC 2.5.1.47). Catalysed by cysteine synthase: cysK (CYJ17_0005175).

Further reactions
* L-Homoserine => O-Succinyl-L-homoserine. Succinyl-CoA + L-Homoserine <=> CoA + O-Succinyl-L-homoserine (R01777, EC 2.3.1.46). Catalysed by homoserine O-acetyltransferase/O-succinyltransferase: CYJ17_0003605.

Modules complete in this genome
* Cysteine biosynthesis, serine => cysteine (M00021)
